Cell cycle organisation > mitosis and meiosis > meiotic recombination > meiotic crossover > class II interference-insensitive crossover pathway > MUS81-independent pathway > endonuclease (FAN1)
Marchantia polymorpha, MapMan bin assignment (PLAZA 5.0)

Identifier: 13.3.5.5.2.2.1
Parent bin: Cell cycle organisation > mitosis and meiosis > meiotic recombination > meiotic crossover > class II interference-insensitive crossover pathway > MUS81-independent pathway

Genes assigned to this bin (1):
- Mapoly0005s0042
